A KEGG organism pathway
Organism: Cercospora beticola (Eukaryotes > Fungi > Ascomycetes > Dothideomycetes)
Projected from a reference pathway through KEGG orthologs, so not all of it need apply to this organism.

Genes:
- CB0940_03754: Beta-galactosidase [K01190; EC 3.2.1.23]
- CB0940_04064: Beta-galactosidase [K01190; EC 3.2.1.23]
- CB0940_10554: Beta-hexosaminidase 2 [K12373; EC 3.2.1.52]
- CB0940_04638: Alpha-mannosidase [K01191; EC 3.2.1.24]
- CB0940_00639: Beta-mannosidase A [K01192; EC 3.2.1.25]
- CB0940_02952: Beta-mannosidase B [K01192; EC 3.2.1.25]
- CB0940_04895: Alpha-L-fucosidase [K01206; EC 3.2.1.51]
- CB0940_08404: Tissue alpha-L-fucosidase [K01206; EC 3.2.1.51]
- CB0940_11519: hypothetical protein [K01201; EC 3.2.1.45]

This pathway is Other glycan degradation - Cercospora beticola.
KEGG pathway cbet00511
Class: Metabolism > Glycan biosynthesis and metabolism
